Protein biosynthesis > translation initiation > Pre-Initiation Complex (PIC) module > eIF2 Met-tRNA binding factor activity > eIF2-GDP recycling complex (eIF2B)
Sequoiadendron giganteum, MapMan bin assignment (PLAZA 5.0)

Identifier: 17.4.1.2.3
Parent bin: Protein biosynthesis > translation initiation > Pre-Initiation Complex (PIC) module > eIF2 Met-tRNA binding factor activity
Child terms with annotated genes: Protein biosynthesis > translation initiation > Pre-Initiation Complex (PIC) module > eIF2 Met-tRNA binding factor activity > eIF2-GDP recycling complex (eIF2B) > component eIF2B-beta (2); Protein biosynthesis > translation initiation > Pre-Initiation Complex (PIC) module > eIF2 Met-tRNA binding factor activity > eIF2-GDP recycling complex (eIF2B) > component eIF2B-gamma (1); Protein biosynthesis > translation initiation > Pre-Initiation Complex (PIC) module > eIF2 Met-tRNA binding factor activity > eIF2-GDP recycling complex (eIF2B) > component eIF2B-delta (1); Protein biosynthesis > translation initiation > Pre-Initiation Complex (PIC) module > eIF2 Met-tRNA binding factor activity > eIF2-GDP recycling complex (eIF2B) > component eIF2B-epsilon (3)

Protein biosynthesis > translation initiation > Pre-Initiation Complex (PIC) module > eIF2 Met-tRNA binding factor activity > eIF2-GDP recycling complex (eIF2B) > component eIF2B-beta (2):
SEGI_24692, SEGI_21043

Protein biosynthesis > translation initiation > Pre-Initiation Complex (PIC) module > eIF2 Met-tRNA binding factor activity > eIF2-GDP recycling complex (eIF2B) > component eIF2B-gamma (1):
SEGI_36393

Protein biosynthesis > translation initiation > Pre-Initiation Complex (PIC) module > eIF2 Met-tRNA binding factor activity > eIF2-GDP recycling complex (eIF2B) > component eIF2B-delta (1):
SEGI_30298

Protein biosynthesis > translation initiation > Pre-Initiation Complex (PIC) module > eIF2 Met-tRNA binding factor activity > eIF2-GDP recycling complex (eIF2B) > component eIF2B-epsilon (3):
SEGI_02297, SEGI_03238, SEGI_16626
